Oxidative Phosphorylation in Galbibacter marinus ck I2 15
Subsystem of EMBL GEMs Galbibacter marinus ck I2 15, a genome-scale metabolic model of Galbibacter marinus ck I2 15. It holds 13 reactions and 18 genes.
The model file names no subsystems; reactions are grouped by the subsystem or pathway that their identifiers have in BiGG, VMH, KEGG or MetaCyc, so a group may be only a fragment of its pathway.

reaction | equation | compartment | EC | gene rule | PMID
CYO1bpp_syn: Cytochrome c oxidase, synechocystis (2 protons) | 4 H+ [cytosol] + 0.5 O2 [periplasm] + 2 Ferrocytochrome c6 [periplasm] => 2 H+ [periplasm] + H2O [periplasm] + 2 Ferricytochrome c6 [periplasm] | several | - | WP_008989908.1 and WP_008991949.1 and WP_008991950.1 | -
G3PD5: Glycerol-3-phosphate dehydrogenase (ubiquinone-8) | Glycerol 3-phosphate + Ubiquinone-8 => Dihydroxyacetone phosphate + Ubiquinol-8 | cytosol | - | WP_008991602.1 | -
G3PD6: Glycerol-3-phosphate dehydrogenase (menaquinone-8) | Glycerol 3-phosphate + Menaquinone 8 => Dihydroxyacetone phosphate + Menaquinol 8 | cytosol | - | WP_008991602.1 | -
GLCDpp: Glucose dehydrogenase (ubiquinone-8 as acceptor) (periplasm) | Ubiquinone-8 [cytosol] + D-Glucose [periplasm] + H2O [periplasm] => Ubiquinol-8 [cytosol] + D-Gluconate [periplasm] + H+ [periplasm] | several | - | WP_008992718.1 | -
L_LACD2: L-Lactate dehydrogenase (ubiquinone) | L-Lactate + Ubiquinone-8 => Pyruvate + Ubiquinol-8 | cytosol | 1.1.2.3 | WP_008990300.1 or WP_008991056.1 | -
L_LACD3: L-Lactate dehydrogenase (menaquinone) | L-Lactate + Menaquinone 8 => Menaquinol 8 + Pyruvate | cytosol | 1.1.2.3 | WP_008990300.1 or WP_008991056.1 | -
NADH10: NADH dehydrogenase (menaquinone-8 & 0 protons) | H+ + Menaquinone 8 + NADH => Menaquinol 8 + NAD+ | cytosol | - | WP_008990759.1 | -
NADH5: NADH dehydrogenase (ubiquinone-8 ) | H+ + NADH + Ubiquinone-8 => NAD+ + Ubiquinol-8 | cytosol | - | WP_008990759.1 or WP_008991343.1 | -
NTRIR2x: Nitrite Reductase (NADH) | 5 H+ + 3 NADH + Nitrite => 2 H2O + 3 NAD+ + Ammonium | cytosol | 1.7.1.4 | WP_008991016.1 and WP_008991017.1 | -
TRDR: Thioredoxin reductase (NADPH) | H+ + NADPH + Oxidized thioredoxin => NADP+ + Reduced thioredoxin | cytosol | 1.8.1.9 | WP_008991852.1 or WP_008992065.1 or WP_008992214.1 or WP_008992643.1 or WP_008992951.1 or (WP_008991296.1 and WP_008991852.1) or (WP_008991852.1 and WP_008991881.1) or (WP_008991852.1 and WP_008992065.1) or (WP_008991852.1 and WP_008992643.1) | -
DMSOR2e: Dimethyl sulfoxide reductase (Demethylmenaquinol 8) | 2-Demethylmenaquinol 8 [cytosol] + Dimethyl sulfoxide [extracellular space] => 2-Demethylmenaquinone 8 [cytosol] + Dimethyl sulfide [extracellular space] + H2O [extracellular space] | several | - | - | -
G3PD7: Glycerol-3-phosphate dehydrogenase (demethylmenaquinone-8) | 2-Demethylmenaquinone 8 + Glycerol 3-phosphate => 2-Demethylmenaquinol 8 + Dihydroxyacetone phosphate | cytosol | 1.1.99.5 | WP_008991602.1 | -
NADH9: NADH dehydrogenase (demethylmenaquinone-8 & 0 protons) | 2-Demethylmenaquinone 8 + H+ + NADH => 2-Demethylmenaquinol 8 + NAD+ | cytosol | - | WP_008990759.1 | -